# LOC106334620 targets (part 2 of 2)

Organism: Brassica oleracea
Source: PlantRegMap

Genes with the motif in their promoter, continued:
LOC106319216, LOC106319227, LOC106319229, LOC106319255, LOC106319286, LOC106319288, LOC106319315, LOC106319329, LOC106319330, LOC106319348, LOC106319355, LOC106319359, LOC106319360, LOC106319370, LOC106319375, LOC106319392, LOC106319416, LOC106319428, LOC106319451, LOC106319499, LOC106319527, LOC106319534, LOC106319542, LOC106319543, LOC106319580,
LOC106319591, LOC106319598, LOC106319619, LOC106319720, LOC106319733, LOC106319737, LOC106319762, LOC106319765, LOC106319838, LOC106319864, LOC106319923, LOC106319930, LOC106319932, LOC106319945, LOC106320006, LOC106320017, LOC106320021, LOC106320034, LOC106320068, LOC106320071, LOC106320088, LOC106320096, LOC106320101, LOC106320118, LOC106320138,
LOC106320153, LOC106320155, LOC106320169, LOC106320298, LOC106320317, LOC106320319, LOC106320321, LOC106320356, LOC106320365, LOC106320456, LOC106320460, LOC106320461, LOC106320465, LOC106320491, LOC106320512, LOC106320591, LOC106320594, LOC106320595, LOC106320615, LOC106320678, LOC106320695, LOC106320701, LOC106320718, LOC106320727, LOC106320750,
LOC106320798, LOC106320799, LOC106320834, LOC106320851, LOC106320867, LOC106320960, LOC106320984, LOC106321015, LOC106321043, LOC106321061, LOC106321131, LOC106321150, LOC106321181, LOC106321188, LOC106321189, LOC106321197, LOC106321201, LOC106321217, LOC106321238, LOC106321279, LOC106321445, LOC106321488, LOC106321514, LOC106321538, LOC106321557,
LOC106321568, LOC106321571, LOC106321572, LOC106321647, LOC106321654, LOC106321778, LOC106321827, LOC106321843, LOC106321860, LOC106321929, LOC106322104, LOC106322209, LOC106322217, LOC106322231, LOC106322381, LOC106322438, LOC106322470, LOC106322477, LOC106322498, LOC106322576, LOC106322583, LOC106322596, LOC106322601, LOC106322643, LOC106322644,
LOC106322658, LOC106322692, LOC106322702, LOC106322710, LOC106322718, LOC106322722, LOC106322764, LOC106322893, LOC106322914, LOC106322928, LOC106322936, LOC106322989, LOC106322993, LOC106323044, LOC106323047, LOC106323104, LOC106323108, LOC106323125, LOC106323157, LOC106323159, LOC106323163, LOC106323187, LOC106323191, LOC106323214, LOC106323233,
LOC106323259, LOC106323267, LOC106323296, LOC106323364, LOC106323370, LOC106323380, LOC106323412, LOC106323423, LOC106323424, LOC106323446, LOC106323475, LOC106323529, LOC106323535, LOC106323612, LOC106323627, LOC106323647, LOC106323661, LOC106323674, LOC106323684, LOC106323693, LOC106323739, LOC106323740, LOC106323745, LOC106323780, LOC106323818,
LOC106323829, LOC106323861, LOC106323873, LOC106323874, LOC106323882, LOC106323895, LOC106323922, LOC106323923, LOC106323938, LOC106323941, LOC106324010, LOC106324021, LOC106324022, LOC106324047, LOC106324052, LOC106324060, LOC106324082, LOC106324118, LOC106324122, LOC106324147, LOC106324164, LOC106324171, LOC106324178, LOC106324214, LOC106324264,
LOC106324275, LOC106324283, LOC106324292, LOC106324345, LOC106324393, LOC106324409, LOC106324435, LOC106324436, LOC106324447, LOC106324469, LOC106324470, LOC106324477, LOC106324485, LOC106324491, LOC106324506, LOC106324526, LOC106324534, LOC106324546, LOC106324552, LOC106324568, LOC106324606, LOC106324635, LOC106324651, LOC106324661, LOC106324665,
LOC106324679, LOC106324708, LOC106324713, LOC106324735, LOC106324753, LOC106324787, LOC106324790, LOC106324795, LOC106324806, LOC106324861, LOC106324864, LOC106324870, LOC106324888, LOC106324898, LOC106324910, LOC106324913, LOC106324951, LOC106324992, LOC106325003, LOC106325005, LOC106325016, LOC106325085, LOC106325086, LOC106325097, LOC106325121,
LOC106325134, LOC106325145, LOC106325148, LOC106325179, LOC106325214, LOC106325240, LOC106325284, LOC106325329, LOC106325348, LOC106325368, LOC106325385, LOC106325403, LOC106325408, LOC106325434, LOC106325438, LOC106325462, LOC106325469, LOC106325472, LOC106325478, LOC106325480, LOC106325549, LOC106325588, LOC106325647, LOC106325656, LOC106325671,
LOC106325698, LOC106325733, LOC106325744, LOC106325768, LOC106325843, LOC106325851, LOC106325883, LOC106325891, LOC106325937, LOC106325956, LOC106325960, LOC106325963, LOC106325967, LOC106325985, LOC106326014, LOC106326048, LOC106326058, LOC106326067, LOC106326087, LOC106326149, LOC106326156, LOC106326257, LOC106326309, LOC106326335, LOC106326342,
LOC106326363, LOC106326383, LOC106326429, LOC106326444, LOC106326455, LOC106326506, LOC106326534, LOC106326558, LOC106326565, LOC106326574, LOC106326579, LOC106326586, LOC106326587, LOC106326619, LOC106326622, LOC106326643, LOC106326663, LOC106326691, LOC106326722, LOC106326731, LOC106326748, LOC106326757, LOC106326761, LOC106326765, LOC106326766,
LOC106326767, LOC106326768, LOC106326786, LOC106326792, LOC106326795, LOC106326798, LOC106326820, LOC106326854, LOC106326858, LOC106326860, LOC106326903, LOC106326967, LOC106326972, LOC106326982, LOC106326997, LOC106327034, LOC106327062, LOC106327068, LOC106327075, LOC106327131, LOC106327132, LOC106327140, LOC106327143, LOC106327184, LOC106327212,
LOC106327259, LOC106327280, LOC106327283, LOC106327288, LOC106327291, LOC106327292, LOC106327365, LOC106327404, LOC106327411, LOC106327424, LOC106327425, LOC106327495, LOC106327546, LOC106327592, LOC106327605, LOC106327646, LOC106327741, LOC106327750, LOC106327783, LOC106327790, LOC106327823, LOC106327826, LOC106327830, LOC106327853, LOC106327861,
LOC106327865, LOC106327873, LOC106327876, LOC106327897, LOC106327900, LOC106327979, LOC106327989, LOC106328019, LOC106328028, LOC106328033, LOC106328049, LOC106328058, LOC106328068, LOC106328122, LOC106328203, LOC106328216, LOC106328227, LOC106328253, LOC106328273, LOC106328299, LOC106328364, LOC106328375, LOC106328380, LOC106328383, LOC106328385,
LOC106328423, LOC106328467, LOC106328468, LOC106328484, LOC106328518, LOC106328528, LOC106328559, LOC106328606, LOC106328609, LOC106328638, LOC106328639, LOC106328649, LOC106328674, LOC106328675, LOC106328691, LOC106328711, LOC106328725, LOC106328755, LOC106328760, LOC106328855, LOC106328874, LOC106328900, LOC106328981, LOC106328991, LOC106329030,
LOC106329066, LOC106329099, LOC106329100, LOC106329109, LOC106329111, LOC106329136, LOC106329180, LOC106329194, LOC106329202, LOC106329203, LOC106329220, LOC106329244, LOC106329261, LOC106329263, LOC106329315, LOC106329335, LOC106329354, LOC106329371, LOC106329390, LOC106329417, LOC106329436, LOC106329448, LOC106329471, LOC106329484, LOC106329499,
LOC106329527, LOC106329570, LOC106329609, LOC106329637, LOC106329647, LOC106329662, LOC106329668, LOC106329682, LOC106329683, LOC106329684, LOC106329687, LOC106329714, LOC106329731, LOC106329787, LOC106329806, LOC106329843, LOC106329844, LOC106329873, LOC106329930, LOC106329933, LOC106329953, LOC106329962, LOC106330006, LOC106330019, LOC106330058,
LOC106330107, LOC106330158, LOC106330159, LOC106330200, LOC106330247, LOC106330251, LOC106330281, LOC106330298, LOC106330320, LOC106330394, LOC106330402, LOC106330405, LOC106330438, LOC106330450, LOC106330471, LOC106330540, LOC106330546, LOC106330591, LOC106330628, LOC106330646, LOC106330678, LOC106330712, LOC106330722, LOC106330737, LOC106330756,
LOC106330758, LOC106330821, LOC106330828, LOC106330869, LOC106330880, LOC106330898, LOC106330981, LOC106330996, LOC106331015, LOC106331039, LOC106331054, LOC106331058, LOC106331065, LOC106331071, LOC106331100, LOC106331133, LOC106331134, LOC106331139, LOC106331149, LOC106331152, LOC106331169, LOC106331239, LOC106331240, LOC106331243, LOC106331254,
LOC106331258, LOC106331271, LOC106331276, LOC106331281, LOC106331289, LOC106331319, LOC106331331, LOC106331340, LOC106331373, LOC106331374, LOC106331418, LOC106331441, LOC106331472, LOC106331499, LOC106331539, LOC106331566, LOC106331587, LOC106331624, LOC106331631, LOC106331661, LOC106331665, LOC106331709, LOC106331718, LOC106331737, LOC106331760,
LOC106331776, LOC106331777, LOC106331792, LOC106331817, LOC106331840, LOC106331847, LOC106331849, LOC106331887, LOC106331913, LOC106331916, LOC106331920, LOC106331942, LOC106331978, LOC106332047, LOC106332075, LOC106332084, LOC106332169, LOC106332195, LOC106332208, LOC106332350, LOC106332487, LOC106332531, LOC106332571, LOC106332601, LOC106332608,
LOC106332686, LOC106332689, LOC106332704, LOC106332708, LOC106332710, LOC106332711, LOC106332747, LOC106332752, LOC106332755, LOC106332795, LOC106332813, LOC106332837, LOC106332868, LOC106332877, LOC106332929, LOC106332942, LOC106332943, LOC106332950, LOC106332957, LOC106332990, LOC106333019, LOC106333034, LOC106333036, LOC106333075, LOC106333085,
LOC106333088, LOC106333115, LOC106333167, LOC106333245, LOC106333260, LOC106333264, LOC106333378, LOC106333393, LOC106333401, LOC106333448, LOC106333495, LOC106333525, LOC106333569, LOC106333575, LOC106333609, LOC106333616, LOC106333649, LOC106333682, LOC106333726, LOC106333727, LOC106333746, LOC106333783, LOC106333793, LOC106333827, LOC106333870,
LOC106333885, LOC106333887, LOC106333895, LOC106334010, LOC106334012, LOC106334014, LOC106334050, LOC106334078, LOC106334084, LOC106334118, LOC106334131, LOC106334198, LOC106334201, LOC106334206, LOC106334214, LOC106334279, LOC106334295, LOC106334305, LOC106334312, LOC106334388, LOC106334433, LOC106334450, LOC106334457, LOC106334509, LOC106334518,
LOC106334519, LOC106334523, LOC106334536, LOC106334543, LOC106334599, LOC106334605, LOC106334666, LOC106334699, LOC106334719, LOC106334725, LOC106334752, LOC106334755, LOC106334784, LOC106334883, LOC106334886, LOC106334900, LOC106334903, LOC106334919, LOC106334925, LOC106334936, LOC106334942, LOC106334949, LOC106334969, LOC106334971, LOC106334981,
LOC106334988, LOC106334997, LOC106335007, LOC106335027, LOC106335067, LOC106335072, LOC106335129, LOC106335137, LOC106335139, LOC106335141, LOC106335146, LOC106335150, LOC106335159, LOC106335182, LOC106335217, LOC106335289, LOC106335297, LOC106335317, LOC106335324, LOC106335334, LOC106335342, LOC106335351, LOC106335369, LOC106335391, LOC106335404,
LOC106335416, LOC106335448, LOC106335450, LOC106335465, LOC106335501, LOC106335508, LOC106335513, LOC106335517, LOC106335547, LOC106335560, LOC106335573, LOC106335585, LOC106335591, LOC106335621, LOC106335641, LOC106335642, LOC106335648, LOC106335650, LOC106335655, LOC106335690, LOC106335699, LOC106335710, LOC106335748, LOC106335780, LOC106335791,
LOC106335822, LOC106335823, LOC106335825, LOC106335860, LOC106335866, LOC106335900, LOC106335937, LOC106335972, LOC106336008, LOC106336010, LOC106336023, LOC106336036, LOC106336058, LOC106336067, LOC106336073, LOC106336081, LOC106336092, LOC106336140, LOC106336177, LOC106336206, LOC106336219, LOC106336297, LOC106336301, LOC106336319, LOC106336351,
LOC106336357, LOC106336374, LOC106336376, LOC106336380, LOC106336383, LOC106336408, LOC106336429, LOC106336482, LOC106336498, LOC106336534, LOC106336587, LOC106336598, LOC106336629, LOC106336648, LOC106336654, LOC106336699, LOC106336710, LOC106336720, LOC106336791, LOC106336830, LOC106336835, LOC106336855, LOC106336883, LOC106336900, LOC106336920,
LOC106336937, LOC106336964, LOC106336974, LOC106336998, LOC106337011, LOC106337012, LOC106337036, LOC106337042, LOC106337060, LOC106337086, LOC106337108, LOC106337116, LOC106337125, LOC106337236, LOC106337280, LOC106337285, LOC106337338, LOC106337353, LOC106337354, LOC106337389, LOC106337390, LOC106337393, LOC106337398, LOC106337411, LOC106337454,
LOC106337461, LOC106337473, LOC106337475, LOC106337484, LOC106337492, LOC106337503, LOC106337507, LOC106337538, LOC106337543, LOC106337570, LOC106337601, LOC106337618, LOC106337620, LOC106337629, LOC106337657, LOC106337664, LOC106337702, LOC106337720, LOC106337732, LOC106337736, LOC106337741, LOC106337792, LOC106337798, LOC106337807, LOC106337808,
LOC106337816, LOC106337822, LOC106337826, LOC106337848, LOC106337858, LOC106337880, LOC106337897, LOC106337900, LOC106337909, LOC106337921, LOC106337938, LOC106337945, LOC106337947, LOC106337949, LOC106337979, LOC106338013, LOC106338022, LOC106338037, LOC106338065, LOC106338071, LOC106338095, LOC106338121, LOC106338122, LOC106338156, LOC106338190,
LOC106338221, LOC106338223, LOC106338251, LOC106338255, LOC106338290, LOC106338325, LOC106338328, LOC106338341, LOC106338351, LOC106338360, LOC106338421, LOC106338454, LOC106338459, LOC106338478, LOC106338492, LOC106338504, LOC106338524, LOC106338532, LOC106338539, LOC106338545, LOC106338551, LOC106338569, LOC106338573, LOC106338575, LOC106338586,
LOC106338596, LOC106338621, LOC106338622, LOC106338624, LOC106338632, LOC106338685, LOC106338695, LOC106338704, LOC106338710, LOC106338718, LOC106338737, LOC106338742, LOC106338765, LOC106338767, LOC106338797, LOC106338798, LOC106338812, LOC106338832, LOC106338835, LOC106338837, LOC106338861, LOC106338878, LOC106338915, LOC106338934, LOC106338977,
LOC106338980, LOC106338996, LOC106338999, LOC106339016, LOC106339023, LOC106339026, LOC106339034, LOC106339061, LOC106339092, LOC106339097, LOC106339113, LOC106339114, LOC106339133, LOC106339145, LOC106339154, LOC106339164, LOC106339269, LOC106339309, LOC106339315, LOC106339404, LOC106339425, LOC106339442, LOC106339443, LOC106339447, LOC106339455,
LOC106339484, LOC106339488, LOC106339514, LOC106339518, LOC106339521, LOC106339531, LOC106339552, LOC106339604, LOC106339617, LOC106339670, LOC106339720, LOC106339761, LOC106339787, LOC106339799, LOC106339809, LOC106339836, LOC106339841, LOC106339842, LOC106339898, LOC106339912, LOC106339968, LOC106340004, LOC106340030, LOC106340038, LOC106340079,
LOC106340094, LOC106340125, LOC106340141, LOC106340180, LOC106340184, LOC106340202, LOC106340221, LOC106340250, LOC106340270, LOC106340280, LOC106340338, LOC106340372, LOC106340376, LOC106340454, LOC106340455, LOC106340501, LOC106340503, LOC106340560, LOC106340599, LOC106340618, LOC106340622, LOC106340655, LOC106340661, LOC106340664, LOC106340676,
LOC106340697, LOC106340751, LOC106340771, LOC106340864, LOC106340937, LOC106340959, LOC106341000, LOC106341105, LOC106341141, LOC106341148, LOC106341164, LOC106341173, LOC106341180, LOC106341200, LOC106341209, LOC106341212, LOC106341215, LOC106341284, LOC106341295, LOC106341326, LOC106341363, LOC106341377, LOC106341381, LOC106341434, LOC106341455,
LOC106341498, LOC106341540, LOC106341599, LOC106341629, LOC106341645, LOC106341670, LOC106341694, LOC106341707, LOC106341710, LOC106341713, LOC106341740, LOC106341800, LOC106341814, LOC106341818, LOC106341823, LOC106341846, LOC106341899, LOC106341906, LOC106341946, LOC106341973, LOC106341990, LOC106342012, LOC106342026, LOC106342058, LOC106342070,
LOC106342074, LOC106342082, LOC106342084, LOC106342116, LOC106342117, LOC106342130, LOC106342153, LOC106342167, LOC106342177, LOC106342192, LOC106342197, LOC106342199, LOC106342224, LOC106342263, LOC106342264, LOC106342295, LOC106342322, LOC106342325, LOC106342339, LOC106342360, LOC106342376, LOC106342377, LOC106342389, LOC106342391, LOC106342398,
LOC106342414, LOC106342440, LOC106342442, LOC106342451, LOC106342464, LOC106342466, LOC106342471, LOC106342488, LOC106342510, LOC106342564, LOC106342570, LOC106342598, LOC106342607, LOC106342619, LOC106342634, LOC106342701, LOC106342702, LOC106342712, LOC106342739, LOC106342749, LOC106342807, LOC106342828, LOC106342833, LOC106342861, LOC106342871,
LOC106342880, LOC106342905, LOC106342951, LOC106342981, LOC106342985, LOC106343022, LOC106343028, LOC106343061, LOC106343064, LOC106343065, LOC106343122, LOC106343199, LOC106343220, LOC106343263, LOC106343280, LOC106343283, LOC106343295, LOC106343324, LOC106343329, LOC106343357, LOC106343362, LOC106343371, LOC106343376, LOC106343387, LOC106343398,
LOC106343421, LOC106343427, LOC106343444, LOC106343463, LOC106343464, LOC106343470, LOC106343473, LOC106343487, LOC106343496, LOC106343536, LOC106343543, LOC106343589, LOC106343617, LOC106343681, LOC106343683, LOC106343729, LOC106343730, LOC106343757, LOC106343781, LOC106343795, LOC106343812, LOC106343848, LOC106343892, LOC106343928, LOC106343953,
LOC106343974, LOC106343990, LOC106343994, LOC106344030, LOC106344053, LOC106344176, LOC106344195, LOC106344272, LOC106344276, LOC106344280, LOC106344288, LOC106344323, LOC106344328, LOC106344347, LOC106344355, LOC106344407, LOC106344472, LOC106344478, LOC106344494, LOC106344520, LOC106344531, LOC106344536, LOC106344571, LOC106344582, LOC106344606,
LOC106344626, LOC106344639, LOC106344640, LOC106344658, LOC106344660, LOC106344717, LOC106344764, LOC106344773, LOC106344777, LOC106344780, LOC106344790, LOC106344811, LOC106344813, LOC106344831, LOC106344875, LOC106344885, LOC106344921, LOC106344924, LOC106344939, LOC106344949, LOC106344985, LOC106344994, LOC106345027, LOC106345028, LOC106345045,
LOC106345052, LOC106345053, LOC106345057, LOC106345076, LOC106345077, LOC106345084, LOC106345103, LOC106345119, LOC106345120, LOC106345142, nad5, orf101b, orf147, orf164, rps4, TRNAA-AGC, TRNAC-GCA, TRNAD-GUC, TRNAE-UUC, TRNAF-GAA, TRNAG-GCC, TRNAG-UCC, TRNAK-CUU, TRNAK-UUU, TRNAL-AAG,
TRNAL-UAG, TRNAM-CAU, TRNAN-GUU, TRNAP-AGG, TRNAP-UGG, TRNAQ-UUG, TRNAR-ACG, TRNAR-CCU, TRNAR-UCG, TRNAS-CGA, TRNAS-GCU, TRNAT-AGU, TRNAV-AAC, TRNAV-CAC, TRNAY-GUA
